A KEGG organism pathway
Organism: Saccharothrix syringae (Prokaryotes > Bacteria > Actinomycetota > Saccharothrix)
Genes are placed on KEGG's reference pathway by orthology. The organism may not use every step.

Reactions:
Cephalosporin C => Deacetylcephalosporin C. Cephalosporin C + H2O <=> Deacetylcephalosporin C + Acetate (R03062, EC 3.1.1.41). Catalysed by cephalosporin-C deacetylase: EKG83_12055, EKG83_13040.
Cephalosporin C => (7R)-7-(5-Carboxy-5-oxopentanoyl)aminocephalosporinate. Cephalosporin C + H2O + Oxygen <=> (7R)-7-(5-Carboxy-5-oxopentanoyl)aminocephalosporinate + Ammonia + Hydrogen peroxide (R07400, EC 1.4.3.3). Catalysed by D-amino-acid oxidase: EKG83_24655.
Penicillin => Penicilloic acid. Penicillin + H2O <=> Penicilloic acid (R06363, EC 3.5.2.6). Catalysed by beta-lactamase class A: bla (EKG83_18145), EKG83_39420.

Compounds on the reference map, across all species:
L-Cysteine; L-Valine; Penicillin; Cephalosporin C; L-2-Aminoadipate; 6-Aminopenicillanate; Deacetylcephalosporin C; (7R)-7-(5-Carboxy-5-oxopentanoyl)aminocephalosporinate; delta-(L-2-Aminoadipyl)-L-cysteinyl-D-valine; Isopenicillin N; Penicillin N; Deacetoxycephalosporin C; Cephamycin C; Penicilloic acid; O-Carbamoyl-deacetylcephalosporin C; 7a-Hydroxy-O-carbamoyl-deacetylcephalosporin C; 7-Aminocephalosporanic acid; (7R)-7-(4-Carboxybutanamido)cephalosporanate

Name of this pathway: Penicillin and cephalosporin biosynthesis - Saccharothrix syringae
KEGG pathway ssyi00311
Class: Metabolism > Biosynthesis of other secondary metabolites

Penicillins (Penams) and cephalosporins (cephems) are beta-lactam antibiotics containing 6-aminopenicillanate (6-APA) and 7-aminocephalosporanate (7-ACA) nuclei, respectively. 6-APA and 7-ACA are key intermediates for a variety of semisynthetic penicillin and cephalosporin derivatives. Penicillins are produced only by fungi, while cephalosporins (including cephamycins) are produced by fungi and bacteria. Both antibiotics are synthesized from L-2-aminoadipate, L-cysteine and L-valine through a common pathway. It starts with the condensation of these three amino acids by the non-ribosomal peptide synthetase to form the tripeptide delta-(L-2-aminoadipyl)-L-cysteinyl-D-valine (ACV). The linear ACV tripeptide is then converted to bicyclic isopenicillin N by isopenicillin N synthase, in which the beta-lactam ring is formed. Isopenicillin N is the branch point of penicillin and cephalosporin pathways.

Related pathways:
Lysine degradation
